A KEGG organism pathway
Organism: Mesoterricola silvestris (Prokaryotes > Bacteria > Acidobacteriota > Mesoterricola)
Projected from a reference pathway through KEGG orthologs, so not all of it need apply to this organism.
Only part of this genome's gene assignments is listed here.

Reaction sequence 1 (genes listed for only part of it)
(1) Acetyl-CoA + Oxaloacetate <=> Citrate. Citrate + CoA <=> Acetyl-CoA + H2O + Oxaloacetate (R00351, EC 2.3.3.1). Catalysed by citrate synthase: gltA (METEAL_11970).
(2) Citrate <=> cis-Aconitate. Citrate <=> cis-Aconitate + H2O (R01325, EC 4.2.1.3). Catalysed by aconitate hydratase 2 / 2-methylisocitrate dehydratase: acnB (METEAL_12250).
(3) cis-Aconitate <=> Isocitrate. Isocitrate <=> cis-Aconitate + H2O (R01900, EC 4.2.1.3). Catalysed by aconitate hydratase 2 / 2-methylisocitrate dehydratase: acnB.
(4) Isocitrate => Glyoxylate. Isocitrate <=> Succinate + Glyoxylate (R00479, EC 4.1.3.1). Catalysed by isocitrate/methylisocitrate lyase: METEAL_24630.
(5) Acetyl-CoA + Glyoxylate <=> (S)-Malate. (S)-Malate + CoA <=> Acetyl-CoA + H2O + Glyoxylate (R00472, EC 2.3.3.9). Catalysed by malate synthase: METEAL_10980, aceB (METEAL_24620).
(6) (S)-Malate <=> Oxaloacetate. Reaction R00342.

Reaction sequence 2
(1) Propanoyl-CoA => (S)-Methylmalonyl-CoA. ATP + Propanoyl-CoA + HCO3- <=> ADP + Orthophosphate + (S)-Methylmalonyl-CoA (R01859, EC 6.4.1.3). Catalysed by propionyl-CoA carboxylase beta subunit: METEAL_04140, METEAL_40990; acetyl-CoA/propionyl-CoA/long-chain acyl-CoA carboxylase, biotin carboxylase, biotin carboxyl carrier protein: METEAL_11920; acetyl-CoA/propionyl-CoA carboxylase carboxyl transferase subunit: METEAL_12370.
(2) (S)-Methylmalonyl-CoA => (R)-Methylmalonyl-CoA. (R)-Methylmalonyl-CoA <=> (S)-Methylmalonyl-CoA (R02765, EC 5.1.99.1). Catalysed by methylmalonyl-CoA/ethylmalonyl-CoA epimerase: mceE (METEAL_39570).
(3) (R)-Methylmalonyl-CoA <=> Succinyl-CoA (R00833, EC 5.4.99.2). Catalysed by methylmalonyl-CoA mutase, N-terminal domain: METEAL_22860; methylmalonyl-CoA mutase, C-terminal domain: METEAL_25910.

Further reactions
Acetyl-CoA => Acetoacetyl-CoA. 2 Acetyl-CoA <=> CoA + Acetoacetyl-CoA (R00238, EC 2.3.1.9). Catalysed by acetyl-CoA C-acetyltransferase: METEAL_04090, METEAL_05070, METEAL_32090.
(R)-3-Hydroxybutanoyl-CoA => Crotonoyl-CoA. (R)-3-Hydroxybutanoyl-CoA <=> Crotonoyl-CoA + H2O (R03027, EC 4.2.1.55). Catalysed by 3-hydroxybutyryl-CoA dehydratase: METEAL_24520.
(2S)-Ethylmalonyl-CoA <=> (2R)-Ethylmalonyl-CoA (R09979, EC 5.1.99.1). Catalysed by methylmalonyl-CoA/ethylmalonyl-CoA epimerase: mceE.
2-Phosphoglycolate => Glycolate. 2-Phosphoglycolate + H2O <=> Glycolate + Orthophosphate (R01334, EC 3.1.3.18). Catalysed by phosphoglycolate phosphatase: METEAL_01750, METEAL_18030, gph-2 (METEAL_19180).
Glycolate + Oxygen <=> Glyoxylate + Hydrogen peroxide (R00475, EC 1.1.3.15). Catalysed by glycolate dehydrogenase FAD-linked subunit: METEAL_05640, glcD-1 (METEAL_36800), METEAL_41680; glycolate dehydrogenase FAD-binding subunit: METEAL_05630; glycolate dehydrogenase iron-sulfur subunit: METEAL_05620, METEAL_36790.
Glycine => L-Serine. 5,10-Methylenetetrahydrofolate + Glycine + H2O <=> Tetrahydrofolate + L-Serine (R00945, EC 2.1.2.1). Catalysed by glycine hydroxymethyltransferase: METEAL_00090.
Hydroxypyruvate => D-Glycerate. D-Glycerate + NAD+ <=> Hydroxypyruvate + NADH + H+ (R01388, EC 1.1.1.26, 1.1.1.81). Catalysed by glyoxylate reductase: METEAL_34770; hydroxypyruvate reductase: METEAL_12830.
Hydroxypyruvate => D-Glycerate. D-Glycerate + NADP+ <=> Hydroxypyruvate + NADPH + H+ (R01392, EC 1.1.1.81). Catalysed by hydroxypyruvate reductase: METEAL_12830.
Glycine => Ammonia. Glycine + Tetrahydrofolate + NAD+ <=> 5,10-Methylenetetrahydrofolate + Ammonia + CO2 + NADH + H+ (R01221, EC 1.4.1.27). Catalysed by glycine cleavage system P protein (glycine dehydrogenase) subunit 1: gcvPA (METEAL_42010); glycine cleavage system P protein (glycine dehydrogenase) subunit 2: gcvPB (METEAL_42000); dihydrolipoyl dehydrogenase: METEAL_39320; glycine cleavage system T protein (aminomethyltransferase): METEAL_14250; glycine cleavage system H protein: gcvH (METEAL_14260).
Formate <=> CO2. Formate + NAD+ <=> H+ + CO2 + NADH (R00519, EC 1.17.1.9). Catalysed by formate dehydrogenase iron-sulfur subunit: fdnH (METEAL_36550); formate dehydrogenase subunit gamma: nuoE2_2 (METEAL_24100).
Glycolate => Glyoxylate. Glycolate + Acceptor <=> Glyoxylate + Reduced acceptor (R00476, EC 1.1.99.14). Catalysed by glycolate dehydrogenase FAD-linked subunit: METEAL_05640, glcD-1, METEAL_41680; glycolate dehydrogenase FAD-binding subunit: METEAL_05630; glycolate dehydrogenase iron-sulfur subunit: METEAL_05620, METEAL_36790.
Glycolate <=> Glyoxylate. Glycolate + NAD+ <=> Glyoxylate + NADH + H+ (R00717, EC 1.1.1.26). Catalysed by glyoxylate reductase: METEAL_34770.
L-Glutamate => L-Glutamine. ATP + L-Glutamate + Ammonia <=> ADP + Orthophosphate + L-Glutamine (R00253, EC 6.3.1.2). Catalysed by glutamine synthetase: METEAL_19650, METEAL_38130, glnA (METEAL_40280).
D-Glycerate => 2-Phospho-D-glycerate. D-Glycerate + ATP <=> 2-Phospho-D-glycerate + ADP (R08572, EC 2.7.1.165). Catalysed by glycerate 2-kinase: METEAL_11000.
Acetate => Acetyl-CoA. ATP + Acetate + CoA <=> AMP + Diphosphate + Acetyl-CoA (R00235, EC 6.2.1.1). Catalysed by acetyl-CoA synthetase: acsA2 (METEAL_36420), METEAL_36490.
meso-Tartaric acid <=> 2-Hydroxy-3-oxosuccinate. meso-Tartaric acid + NAD+ <=> 2-Hydroxy-3-oxosuccinate + NADH + H+ (R02545, EC 1.1.1.93). Catalysed by tartrate dehydrogenase/decarboxylase / D-malate dehydrogenase: METEAL_09130.
(R,R)-Tartaric acid <=> 2-Hydroxy-3-oxosuccinate. (R,R)-Tartaric acid + NAD+ <=> 2-Hydroxy-3-oxosuccinate + NADH + H+ (R06180, EC 1.1.1.93). Catalysed by tartrate dehydrogenase/decarboxylase / D-malate dehydrogenase: METEAL_09130.

Name of this pathway: Glyoxylate and dicarboxylate metabolism - Mesoterricola silvestris
KEGG pathway msil00630
Class: Metabolism > Carbohydrate metabolism

Modules complete in this genome
Glycine cleavage system (M00621)
